Acetyl-CoA biosynthesis in Acinetobacter qingfengensis

Class: Metabolic intermediate biosynthesis. Proteins placed by automatic annotation (unreviewed entries).

Sub-pathway: acetyl-CoA from acetate
Step 1 of 2: acetate kinase (EC 2.7.2.1). Genes: ackA (BJI46_09300, A0A1E7RDQ6)
  acetate + ATP = acetyl phosphate + ADP [RHEA:11352]
Step 2 of 2: phosphate acetyltransferase (EC 2.3.1.8). Genes: BJI46_09305 (A0A1E7RDX9)
  acetyl-CoA + phosphate = acetyl phosphate + CoA [RHEA:19521]
